Organism: Posidoniimonas polymericola. Proteins placed by automatic annotation (unreviewed entries).

Sub-pathway: 7,8-dihydroneopterin triphosphate from GTP
Step 1 of 1: GTP cyclohydrolase I (EC 3.5.4.16). Genes: folE (Pla123a_42160, A0A5C5XXI0)
  GTP + H2O = 7,8-dihydroneopterin 3'-triphosphate + formate + H(+) [RHEA:17473]

Pathway: 7,8-dihydroneopterin triphosphate biosynthesis (cofactor biosynthesis) in Posidoniimonas polymericola.
